A KEGG organism pathway
Organism: Osmia bicornis bicornis (red mason bee) (Eukaryotes > Animals > Insects > Hymenoptera)
The steps and any description are KEGG's general ones. This genome's genes are matched to them by orthology.

Reactions
* 4,4-Dimethyl-5alpha-cholesta-8,14,24-trien-3beta-ol => 14-Demethyllanosterol. 14-Demethyllanosterol + NADP+ <=> 4,4-Dimethyl-5alpha-cholesta-8,14,24-trien-3beta-ol + NADPH + H+ (R05639, EC 1.3.1.70). Catalysed by Delta14-sterol reductase (lamin-B receptor): LBR (114877281).
* Cholesterol <=> Cholesterol ester. Acyl-CoA + Cholesterol <=> CoA + Cholesterol ester (R01461, EC 2.3.1.26). Catalysed by sterol O-acyltransferase: 114873905.
* Cholesterol ester => Cholesterol. Cholesterol ester + H2O <=> Cholesterol + Fatty acid (R01462, EC 3.1.1.13). Catalysed by lysosomal acid lipase/cholesteryl ester hydrolase: 114875997, 114880450, 114880729.

The pathway described above: Steroid biosynthesis - Osmia bicornis bicornis (red mason bee)
KEGG pathway obb00100
Class: Metabolism > Lipid metabolism
